5-phospho-alpha-D-ribose 1-diphosphate biosynthesis in Shimwellia blattae DSM 4481 = NBRC 105725

Class: Metabolic intermediate biosynthesis. Proteins placed by automatic annotation (unreviewed entries).

Sub-pathway: 5-phospho-alpha-D-ribose 1-diphosphate from D-ribose 5-phosphate (route I)
Step 1 of 1: ribose-phosphate diphosphokinase (EC 2.7.6.1). Genes: prsA (EBL_c18710, I2B8W1)
  D-ribose 5-phosphate + ATP = 5-phospho-alpha-D-ribose 1-diphosphate + AMP + H(+) [RHEA:15609]

Not placed at a step:
Member: phosphopentomutase (EC 5.4.2.7). Genes: deoB (EBL_c33650, I2BD24)
  alpha-D-ribose 1-phosphate = D-ribose 5-phosphate [RHEA:18793]
  2-deoxy-alpha-D-ribose 1-phosphate = 2-deoxy-D-ribose 5-phosphate [RHEA:27658]
